Organism: Metallosphaera sedula DSM 5348, genome GCA_000016605.1 (Crenarchaeota); 3 of 8 orthologous groups of one pathway present.

- UbiE, Ubiquinone/menaquinone biosynthesis C-methylase UbiE/MenG (COG2226): Msed_0704 (ABP94879.1, 170 aa), Msed_0764 (ABP94939.1, 199 aa), Msed_0855 (ABP95028.1, 181 aa), Msed_0910 (ABP95082.1, 226 aa), Msed_1003 (ABP95171.1, 180 aa), Msed_1237 (ABP95398.1, 230 aa), Msed_1442 (ABP95599.1, 176 aa), Msed_2020 (ABP96160.1, 230 aa)
- BioB, Biotin synthase (COG0502; EC 2.8.1.6): Msed_0844 (ABP95018.1, 421 aa)
  (4R,5S)-dethiobiotin + (sulfur carrier)-SH + 2 reduced [2Fe-2S]-[ferredoxin] + 2 S-adenosyl-L-methionine = (sulfur carrier)-H + biotin + 2 5'-deoxyadenosine + 2 L-methionine + 2 oxidized [2Fe-2S]-[ferredoxin]
- BirA2, Biotin-protein ligase (COG0340; EC 6.3.4.15): Msed_2010 (ABP96150.1, 227 aa)
  biotin + L-lysyl-[protein] + ATP = N(6)-biotinyl-L-lysyl-[protein] + AMP + diphosphate + H(+)
Not found in this genome: CypX (COG2124), BioW (COG1424), BioF (COG0156), BioA (COG0161), BioD (COG0132)

Pathway or system: Biotin biosynthesis.
